Protein translocation > endoplasmic reticulum > co-translational insertion system > accessory component Sec63
Anthoceros agrestis, MapMan bin assignment (PLAZA 5.0)

Identifier: 23.3.1.5
Parent bin: Protein translocation > endoplasmic reticulum > co-translational insertion system

Genes assigned to this bin (1):
- AagrBONN_evm.TU.Sc2ySwM_117.2502
